Organism: Sinomicrobium oceani. Proteins placed by automatic annotation (unreviewed entries).

Sub-pathway: glycine from L-serine
Step 1 of 1: glycine hydroxymethyltransferase (EC 2.1.2.1). Genes: glyA (SAMN02927921_03274, A0A1K1R7Y5)
  (6R)-5,10-methylene-5,6,7,8-tetrahydrofolate + glycine + H2O = (6S)-5,6,7,8-tetrahydrofolate + L-serine [RHEA:15481]

Pathway: glycine biosynthesis (amino-acid biosynthesis) in Sinomicrobium oceani.
